A KEGG organism pathway
Organism: Paraburkholderia terrae (Prokaryotes > Bacteria > Betaproteobacteria > Paraburkholderia)
Derived from the reference map by orthology, which does not show that the pathway is active here.

Reaction sequence 1:
(1) D-Glucose 1-phosphate => ADP-glucose. ATP + D-Glucose 1-phosphate <=> Diphosphate + ADP-glucose (R00948, EC 2.7.7.27). Catalysed by glucose-1-phosphate adenylyltransferase: glgC (C2L65_09805).
(2) ADP-glucose => Amylose. ADP-glucose + Amylose <=> ADP + Amylose (R02421, EC 2.4.1.21). Catalysed by starch synthase: C2L65_09810, C2L65_23290.
(3) Amylose <=> Starch (R02110, EC 2.4.1.18). Catalysed by 1,4-alpha-glucan branching enzyme: C2L65_28520.
(4) Starch => Maltodextrin. Starch + n H2O <=> (n+1) Maltodextrin (R11261, EC 3.2.1.68). Catalysed by isoamylase: glgX (C2L65_23295), glgX (C2L65_28530).
(5) Maltodextrin <=> 1-alpha-D-[(1->4)-alpha-D-Glucosyl](n-1)-alpha-D-glucopyranoside (R01824, EC 5.4.99.15). Catalysed by (1->4)-alpha-D-glucan 1-alpha-D-glucosylmutase: treY (C2L65_28545).
(6) 1-alpha-D-[(1->4)-alpha-D-Glucosyl](n-1)-alpha-D-glucopyranoside => alpha,alpha-Trehalose. 1-alpha-D-[(1->4)-alpha-D-Glucosyl](n-1)-alpha-D-glucopyranoside + H2O <=> alpha,alpha-Trehalose + Maltodextrin (R11256, EC 3.2.1.141). Catalysed by maltooligosyltrehalose trehalohydrolase: treZ (C2L65_28535).

Reaction sequence 2:
(1) Starch => D-Glucose 1-phosphate. Starch + Orthophosphate <=> Amylose + D-Glucose 1-phosphate (R02111, EC 2.4.1.1). Catalysed by glycogen phosphorylase: C2L65_24470, C2L65_27015; 4-alpha-glucanotransferase: malQ (C2L65_28540).
(2) D-Glucose 1-phosphate <=> D-Glucose 6-phosphate (R08639, EC 5.4.2.2). Catalysed by phosphomannomutase / phosphoglucomutase: C2L65_11915.

Further reactions:
* D-Glucose 1-phosphate => UDP-glucose. UTP + D-Glucose 1-phosphate <=> Diphosphate + UDP-glucose (R00289, EC 2.7.7.9). Catalysed by UTP--glucose-1-phosphate uridylyltransferase: galU (C2L65_04950), galU (C2L65_07910), galU (C2L65_12815).
* D-Glucose 1-phosphate => CDP-glucose. CTP + D-Glucose 1-phosphate <=> Diphosphate + CDP-glucose (R00956, EC 2.7.7.33). Catalysed by glucose-1-phosphate cytidylyltransferase: rfbF (C2L65_12110).
* D-Glucose => D-Glucose 6-phosphate. ATP + D-Glucose <=> ADP + D-Glucose 6-phosphate (R00299, EC 2.7.1.2). Catalysed by glucokinase: C2L65_03290.
* alpha,alpha-Trehalose => D-Glucose. alpha,alpha-Trehalose + H2O <=> 2 D-Glucose (R00010, EC 3.2.1.28). Catalysed by alpha,alpha-trehalase: C2L65_23585, treA (C2L65_29925).
* D-Glucose 6-phosphate <=> D-Fructose 6-phosphate (R00771, EC 5.3.1.9). Catalysed by glucose-6-phosphate isomerase: C2L65_08210.
* UDP-glucose + D-Glucose 6-phosphate => alpha,alpha'-Trehalose 6-phosphate. UDP-glucose + alpha-D-Glucose 6-phosphate <=> UDP + alpha,alpha'-Trehalose 6-phosphate (R02737, EC 2.4.1.15). Catalysed by trehalose 6-phosphate synthase: otsA (C2L65_04570), otsA (C2L65_08055), otsA (C2L65_11195).
* alpha,alpha'-Trehalose 6-phosphate => alpha,alpha-Trehalose. alpha,alpha'-Trehalose 6-phosphate + H2O <=> alpha,alpha-Trehalose + Orthophosphate (R02778, EC 3.1.3.12). Catalysed by trehalose 6-phosphate phosphatase: otsB (C2L65_04565).
* alpha-Maltose 1-phosphate => Amylose. alpha-Maltose 1-phosphate + Amylose(n) <=> Orthophosphate + Amylose(n+2) (R09994, EC 2.4.99.16). Catalysed by starch synthase (maltosyl-transferring): C2L65_28510.
* Cellobiose => D-Glucose. Cellobiose + H2O <=> 2 D-Glucose (R00306, EC 3.2.1.21). Catalysed by beta-glucosidase: C2L65_22775.
* Cellodextrin => Cellobiose + D-Glucose. Cellodextrin + (n-2) H2O <=> (n-2) D-Glucose + Cellobiose (R02887, EC 3.2.1.21). Catalysed by beta-glucosidase: C2L65_22775.
* Starch <=> Dextrin + Maltose (R02112, EC 3.2.1.1). Catalysed by maltose alpha-D-glucosyltransferase / alpha-amylase: treS (C2L65_28515), C2L65_31850.
* Maltose => D-Glucose. Maltose + H2O <=> 2 D-Glucose (R00028, EC 3.2.1.20). Catalysed by alpha-glucosidase: C2L65_21930, C2L65_31855.
* Maltose <=> alpha,alpha-Trehalose (R01557, EC 5.4.99.16). Catalysed by maltose alpha-D-glucosyltransferase / alpha-amylase: treS, C2L65_31850.
* Maltose => D-Glucose + Amylose. Amylose + n D-Glucose <=> n Maltose (R05196, EC 2.4.1.25). Catalysed by 4-alpha-glucanotransferase: malQ.
* Maltodextrin => Maltose. Maltodextrin + H2O <=> Maltose (R11262, EC 3.2.1.1). Catalysed by maltose alpha-D-glucosyltransferase / alpha-amylase: treS, C2L65_31850.
* Sucrose => D-Glucose + D-Fructose. Sucrose + H2O <=> D-Fructose + D-Glucose (R00801, EC 3.2.1.20). Catalysed by alpha-glucosidase: C2L65_21930, C2L65_31855.
* D-Fructose => D-Fructose 6-phosphate. ATP + D-Fructose <=> ADP + D-Fructose 6-phosphate (R00760, EC 2.7.1.4). Catalysed by fructokinase: C2L65_00830.
* UDP-glucose => Cellulose. UDP-glucose + Cellulose <=> UDP + Cellulose (R02889, EC 2.4.1.12). Catalysed by cellulose synthase (UDP-forming): C2L65_21670.
* beta-D-Glucoside => D-Glucose. beta-D-Glucoside + H2O <=> D-Glucose + ROH (R03527, EC 3.2.1.21). Catalysed by beta-glucosidase: C2L65_22775.

Compounds on the reference map, across all species:
UDP-glucose; D-Glucose; D-Fructose 6-phosphate; Sucrose; D-Glucose 6-phosphate; D-Fructose; D-Glucose 1-phosphate; Cellobiose; Maltose; Isomaltose; Starch; Dextran; GDP-glucose; ADP-glucose; CDP-glucose; beta-D-Glucose 1-phosphate; alpha,alpha'-Trehalose 6-phosphate; Amylose; Dextrin; Cellulose; beta-D-Glucoside; 1,3-beta-D-Glucan; Cyclomaltodextrin; alpha,alpha-Trehalose; alpha-D-Glucose 1,6-bisphosphate; Levanbiose; Cellodextrin; Maltodextrin; Sucrose 6'-phosphate; Maltose 6'-phosphate; (2,1-beta-D-Fructosyl)n; 6-Phospho-beta-D-glucosyl-(1,4)-D-glucose; 3-Ketosucrose; Levan; 1-alpha-D-[(1->4)-alpha-D-Glucosyl](n-1)-alpha-D-glucopyranoside; Sucrose 6-phosphate; alpha-Maltose 1-phosphate

This pathway is Starch and sucrose metabolism - Paraburkholderia terrae.
KEGG pathway pter00500
Class: Metabolism > Carbohydrate metabolism

Modules complete in this genome:
* Trehalose biosynthesis, D-glucose-1P => trehalose (M00565)
* Glycogen biosynthesis, glucose-1P => glycogen/starch (M00854)

Related pathways:
* Glycolysis / Gluconeogenesis; Mycolic acid biosynthesis; Amino sugar and nucleotide sugar metabolism
